Organism: Acinetobacter guerrae. Proteins placed by automatic annotation (unreviewed entries).

Sub-pathway: XMP from IMP
Step 1 of 1: IMP dehydrogenase (EC 1.1.1.205). Genes: guaB (D7V21_07185, A0A3A8F0F3)
  IMP + NAD(+) + H2O = XMP + NADH + H(+) [RHEA:11708]

Pathway: XMP biosynthesis via de novo pathway (purine metabolism) in Acinetobacter guerrae.
